Pathway: Monobactam biosynthesis - Geminocystis sp. NIES-3708
KEGG pathway gee00261
Organism: Geminocystis sp. NIES-3708 (Prokaryotes > Bacteria > Cyanobacteriota > Geminocystis)
Genes are placed on KEGG's reference pathway by orthology. The organism may not use every step.
Class: Metabolism > Biosynthesis of other secondary metabolites

## Reactions
L-Aspartate => 4-Phospho-L-aspartate. ATP + L-Aspartate <=> ADP + 4-Phospho-L-aspartate (R00480, EC 2.7.2.4). Catalysed by aspartate kinase: GM3708_2799.
Sulfate => Adenylyl sulfate. ATP + Sulfate <=> Diphosphate + Adenylyl sulfate (R00529, EC 2.7.7.4). Catalysed by sulfate adenylyltransferase: GM3708_1715.
Pyruvate + L-Aspartate 4-semialdehyde => (2S,4S)-4-Hydroxy-2,3,4,5-tetrahydrodipicolinate. L-Aspartate 4-semialdehyde + Pyruvate <=> (2S,4S)-4-Hydroxy-2,3,4,5-tetrahydrodipicolinate + H2O (R10147, EC 4.3.3.7). Catalysed by 4-hydroxy-tetrahydrodipicolinate synthase: GM3708_877.
(2S,4S)-4-Hydroxy-2,3,4,5-tetrahydrodipicolinate => 2,3,4,5-Tetrahydrodipicolinate. 2,3,4,5-Tetrahydrodipicolinate + NAD+ + H2O <=> (2S,4S)-4-Hydroxy-2,3,4,5-tetrahydrodipicolinate + NADH + H+ (R04198, EC 1.17.1.8). Catalysed by 4-hydroxy-tetrahydrodipicolinate reductase: GM3708_2913.
(2S,4S)-4-Hydroxy-2,3,4,5-tetrahydrodipicolinate => 2,3,4,5-Tetrahydrodipicolinate. 2,3,4,5-Tetrahydrodipicolinate + NADP+ + H2O <=> (2S,4S)-4-Hydroxy-2,3,4,5-tetrahydrodipicolinate + NADPH + H+ (R04199, EC 1.17.1.8). Catalysed by 4-hydroxy-tetrahydrodipicolinate reductase: GM3708_2913.

## Other genes on the map
GM3708_878: aspartate-semialdehyde dehydrogenase [K00133; EC 1.2.1.11]
